Glycolysis in Lonepinella koalarum

Class: Carbohydrate degradation. Proteins placed by automatic annotation (unreviewed entries).

Sub-pathway: D-glyceraldehyde 3-phosphate and glycerone phosphate from D-glucose
Step 2 of 4: glucose-6-phosphate isomerase (EC 5.3.1.9). Genes: pgi (EV692_0823, A0A4R1KYM7)
  alpha-D-glucose 6-phosphate = beta-D-fructose 6-phosphate [RHEA:11816]
Step 3 of 4: 6-phosphofructokinase (EC 2.7.1.11). Genes: pfkA (EV692_0510, A0A4R1L0K6)
  beta-D-fructose 6-phosphate + ATP = beta-D-fructose 1,6-bisphosphate + ADP + H(+) [RHEA:16109]
Step 4 of 4: fructose-bisphosphate aldolase (EC 4.1.2.13). Genes: EV692_2014 (A0A4R1KQ35)
  beta-D-fructose 1,6-bisphosphate = D-glyceraldehyde 3-phosphate + dihydroxyacetone phosphate [RHEA:14729]

Sub-pathway: D-glyceraldehyde 3-phosphate from glycerone phosphate
Step 1 of 1: triose-phosphate isomerase (EC 5.3.1.1). Genes: tpiA (EV692_2278, A0A4R1KNB2)
  D-glyceraldehyde 3-phosphate = dihydroxyacetone phosphate [RHEA:18585]

Sub-pathway: pyruvate from D-glyceraldehyde 3-phosphate
Step 2 of 5: phosphoglycerate kinase (EC 2.7.2.3). Genes: pgk (EV692_2015, A0A4R1KSB3)
  (2R)-3-phosphoglycerate + ATP = (2R)-3-phospho-glyceroyl phosphate + ADP [RHEA:14801]
Step 3 of 5: phosphoglycerate mutase (2,3-diphosphoglycerate-dependent) (EC 5.4.2.11); phosphoglycerate mutase (2,3-diphosphoglycerate-independent) (EC 5.4.2.12). Genes: gpmA (EV692_0307, A0A4R1L2P1)
  (2R)-2-phosphoglycerate = (2R)-3-phosphoglycerate [RHEA:15901]
Step 4 of 5: phosphopyruvate hydratase (EC 4.2.1.11). Genes: eno (EV692_0486, A0A4R1L0L2)
  (2R)-2-phosphoglycerate = phosphoenolpyruvate + H2O [RHEA:10164]
Step 5 of 5: pyruvate kinase (EC 2.7.1.40). Genes: EV692_1918 (A0A4R1KSZ7)
  pyruvate + ATP = phosphoenolpyruvate + ADP + H(+) [RHEA:18157]
